Lysine biosynthesis in Sulfuracidifex tepidarius IC-007

Genome GCF_008326385.1 (Crenarchaeota); 7 of 12 orthologous groups present.

- MetL1, Aspartate kinase (COG0527; EC 2.7.2.4): F1551_RS04585 (WP_054845519.1, 446 aa)
- Asd, Aspartate-semialdehyde dehydrogenase (COG0136; EC 1.2.1.11): F1551_RS00190 (WP_054845471.1, 356 aa), F1551_RS04590 (WP_149528447.1, 347 aa)
- DapA, 4-hydroxy-tetrahydrodipicolinate synthase (COG0329; EC 4.3.3.7): F1551_RS09700 (WP_149528689.1, 289 aa), F1551_RS12285 (WP_149565084.1, 287 aa)
- AbgB, N-acetyldiaminopimelate deacetylase (COG1473; EC 3.5.1.47): F1551_RS10785 (WP_054846201.1, 398 aa)
- ARO8, 2-aminoadipate aminotransferase (COG1167; EC 2.6.1.39): F1551_RS08780 (WP_054844797.1, 405 aa), F1551_RS09345 (WP_149528665.1, 379 aa), F1551_RS11045 (WP_149565027.1, 353 aa)
- LysX, LysW-2-aminoadipate ligase (COG0189; EC 6.3.2.43): F1551_RS05770 (WP_054845688.1, 281 aa), F1551_RS08610 (WP_149564897.1, 282 aa), F1551_RS12440 (WP_232049063.1, 290 aa)
- Saccharopine reductase, EC 1.5.1.10 (COG1748): F1551_RS10860 (WP_162302138.1, 342 aa)
Not found in this genome: DapB (COG0289), DapD (COG2171), DapF (COG0253), LysA (COG0019), Lys2b (COG3320)
